Heme O biosynthesis in Glycomyces artemisiae

Class: Porphyrin-containing compound metabolism. Proteins placed by automatic annotation (unreviewed entries).

Sub-pathway: heme O from protoheme
Step 1 of 1: heme o synthase (EC 2.5.1.141). Genes: ctaB (B0I28_105197, A0A2T0UKS0)
  heme b + (2E,6E)-farnesyl diphosphate + H2O = Fe(II)-heme o + diphosphate [RHEA:28070]
